One subsystem of Chlorella Ohadii GEM (fayazsoleymani/c_ohadii_GEM), a genome-scale metabolic model of Chlorella ohadii: 16 reactions and 26 genes.
The model file names no subsystems; reactions are grouped by the subsystem or pathway that their identifiers have in BiGG, VMH, KEGG or MetaCyc, so a group may be only a fragment of its pathway.

1. acetylpolyamine amidohydrolase, EC 3.5.1.62
   N-acetylputrescine [cytoplasm] + H2O [cytoplasm] => pmet_ACETYLPUTRESCINE-DEACETYLASE-RXN [0]
   Genes: KAI7838515.1 or KAI7838657.1 or KAI7841178.1 or KAI7843899.1

2. ALLOPHANATE-HYDROLASE-RXN, EC 3.5.1.54
   urea-1-carboxylate [cytoplasm] + H2O [cytoplasm] + 3 H+ [cytoplasm] => pmet_ALLOPHANATE-HYDROLASE-RXN [0]
   Genes: KAI7838879.1 and KAI7838881.1

3. L-proline trans-4-hydroxylase_cytoplasm, EC 1.14.11.57
   2-oxoglutarate [cytoplasm] + oxygen [cytoplasm] + L-proline [cytoplasm] => pmet_RXN490-3641 [0]
   Genes: KAI7835426.1 or KAI7835432.1 or KAI7836362.1 or KAI7841722.1 or KAI7842228.1 or KAI7843569.1 or KAI7843720.1 or KAI7843911.1 or KAI7844137.1 or KAI7845460.1

4. (S)-1-pyrroline-5-carboxylate:NADP+ oxidoreductase
   L-glutamate + H+ + NADPH => 2 H2O + NADP+ + (S)-1-pyrroline-5-carboxylate  (mitochondrion)
   Genes: KAI7844426.1

5. RXN-14209_endoplasmicReticulum
   2 H+ + NADPH + 4-aminobutanoate => H2O + NADP+ + 4-aminobutanal  (endoplasmicReticulum)
   Genes: KAI7838277.1 or KAI7843054.1 or KAI7843680.1 or KAI7845087.1

6. L-Proline:NAD+ 5-oxidoreductase
   NAD+ [cytoplasm] + L-proline [cytoplasm] => pmet_R01248 [0]
   Genes: KAI7838954.1 and KAI7843958.1 Closed in the default model.

7. L-Proline:NAD+ 5-oxidoreductase
   2.56395e-06 prot_KAI7843958.1 [0] + pmet_R01248 [0] => (S)-1-pyrroline-5-carboxylate [cytoplasm] + NADH [cytoplasm] + H+ [cytoplasm]

8. L-Proline:NAD+ 5-oxidoreductase
   1.52646e-06 prot_KAI7838954.1 [0] + pmet_R01248 [0] => (S)-1-pyrroline-5-carboxylate [cytoplasm] + NADH [cytoplasm] + H+ [cytoplasm]

9. L-Proline:NAD+ 5-oxidoreductase
   2.28449e-06 prot_KAI7843958.1 [0] + pmet_R01248 [boundary] =>

10. L-Proline:NAD+ 5-oxidoreductase
   1.14766e-06 prot_KAI7838954.1 [0] + pmet_R01248 [boundary] =>

11. alpha-Aminobutyryl histidine hydrolase
   1.12625e-05 prot_KAI7836125.1 + pmet_R01992 =>  (0)

12. alpha-Aminobutyryl histidine hydrolase
   1.92463e-05 prot_KAI7835447.1 + pmet_R01992 =>  (0)

13. alpha-Aminobutyryl histidine hydrolase
   9.74103e-06 prot_KAI7836125.1 [0] + pmet_R01992 [boundary] =>

14. alpha-Aminobutyryl histidine hydrolase
   1.70857e-05 prot_KAI7835447.1 [0] + pmet_R01992 [boundary] =>

15. L-histidine:4-aminobutanoate ligase (ADP-forming)
   Homocarnosine + phosphoric acid + ADP => 4-aminobutanoate + L-histidine + ATP  (cytoplasm)
   Genes: KAI7845346.1

16. alpha-Aminobutyryl histidine hydrolase
   4-aminobutanoate + L-histidine => Homocarnosine + H2O  (cytoplasm)
   Genes: KAI7835447.1 or KAI7836125.1

Subsystem: Arginine and proline metabolism